Phagosome - Raphanus sativus (radish)
KEGG pathway rsz04145
Organism: Raphanus sativus (radish) (Eukaryotes > Plants > Eudicots > Mustard family)
Genes are placed on KEGG's reference pathway by orthology. The organism may not use every step.
Class: Cellular Processes > Transport and catabolism

Interactions and regulation (reference wiring, genes placed by orthology)
  Key: -> activation, -| inhibition, => induced expression, =| repressed expression, --- binding, -+- dissociation, ..> indirect effect, -/- lost interaction, ... state change.
  108823126 [RAB5A] group (108823126 [RAB5A], 108827048 [RAB5A], 108849014 [RAB5A], 108862342 [RAB5A], 108844855 [RAB5C]) --- 108818429 [PIK3C3]/108823879 [PIK3C3]
  108806500 [RAB7A] group (108806500 [RAB7A], 108809307 [RAB7A], 108813092 [RAB7A], 108818767 [RAB7A], 108818804 [RAB7A], 108819369 [RAB7A], 108830775 [RAB7A], 108836253 [RAB7A], 108844728 [RAB7A], 108852132 [RAB7A], 108858895 [RAB7A], 108861701 [RAB7A], 108863097 [RAB7A], 130495103 [RAB7A], 130496094 [RAB7A], 130506604 [RAB7A]) --- the complex of 108822634 [TUBA]/130496664 [TUBA] + 108812699 [TUBB] group (108812699 [TUBB], 108812964 [TUBB], 108822812 [TUBB], 108828200 [TUBB], 108854705 [TUBB], 108855297 [TUBB])
  108822634 [TUBA]/130496664 [TUBA] --- 108812699 [TUBB] group

Genes
  108818429: LOW QUALITY PROTEIN: phosphatidylinositol 3-kinase VPS34 [K00914; EC 2.7.1.137]
  108823879: phosphatidylinositol 3-kinase VPS34 [K00914; EC 2.7.1.137]
  108808016: putative 1-phosphatidylinositol-3-phosphate 5-kinase FAB1D [K00921; EC 2.7.1.150]
  108812623: 1-phosphatidylinositol-3-phosphate 5-kinase FAB1B isoform X1 [K00921; EC 2.7.1.150]
  108842114: 1-phosphatidylinositol-3-phosphate 5-kinase FAB1A [K00921; EC 2.7.1.150]
  108842226: putative 1-phosphatidylinositol-3-phosphate 5-kinase FAB1C [K00921; EC 2.7.1.150]
  108859526: 1-phosphatidylinositol-3-phosphate 5-kinase FAB1B [K00921; EC 2.7.1.150]
  130494342: 1-phosphatidylinositol-3-phosphate 5-kinase FAB1B-like isoform X1 [K00921; EC 2.7.1.150]
  130495079: 1-phosphatidylinositol-3-phosphate 5-kinase FAB1B [K00921; EC 2.7.1.150]
  108831481: cathepsin B-like protease 2 [K01363; EC 3.4.22.1]
  108831565: cathepsin B-like protease 3 isoform X1 [K01363; EC 3.4.22.1]
  108839770: cathepsin B-like protease 2 [K01363; EC 3.4.22.1]
  108807026: uncharacterized protein LOC108807026 [K01365; EC 3.4.22.15]
  108834176: procardosin-B-like [K01379; EC 3.4.23.5]
  108846953: aspartic proteinase A3-like [K01379; EC 3.4.23.5]
  108853128: aspartic proteinase-like [K01379; EC 3.4.23.5]
  108807804: dynamin-2B [K01528; EC 3.6.5.5]
  108808679: dynamin-2A [K01528; EC 3.6.5.5]
  108812752: LOW QUALITY PROTEIN: dynamin-2B [K01528; EC 3.6.5.5]
  108813359: dynamin-2A isoform X2 [K01528; EC 3.6.5.5]
  108863415: dynamin-2A [K01528; EC 3.6.5.5]
  130495702: dynamin-2A-like [K01528; EC 3.6.5.5]
  130501930: dynamin-2A-like [K01528; EC 3.6.5.5]
  108842945: V-type proton ATPase subunit H [K02144]
  108855210: V-type proton ATPase subunit H [K02144]
  108817572: V-type proton ATPase catalytic subunit A-like [K02145; EC 7.1.2.2]
  108828134: V-type proton ATPase catalytic subunit A [K02145; EC 7.1.2.2]
  108828574: V-type proton ATPase catalytic subunit A [K02145; EC 7.1.2.2]
  108806086: V-type proton ATPase subunit C [K02148]
  108818321: V-type proton ATPase subunit D isoform X1 [K02149]
  108856305: V-type proton ATPase subunit D [K02149]
  108823693: V-type proton ATPase subunit E1 [K02150]
  108823914: V-type proton ATPase subunit E3 [K02150]
  108846080: V-type proton ATPase subunit F [K02151]
  108811560: V-type proton ATPase subunit G1 isoform X2 [K02152]
  108819471: V-type proton ATPase subunit e2 [K02153]
  108829308: V-type proton ATPase subunit e1 [K02153]
  108847712: V-type proton ATPase subunit e1 [K02153]
  108834925: V-type proton ATPase subunit a2 [K02154]
  108806837: V-type proton ATPase subunit c2 [K02155]
  108819000: V-type proton ATPase subunit c1 [K02155]
  108848808: V-type proton ATPase subunit c1 [K02155]
  108851313: V-type proton ATPase subunit c1 [K02155]
  108822713: V-type proton ATPase subunit c''2 [K03661]
  108806762: rac-like GTP-binding protein ARAC3 isoform X2 [K04392]
  108809071: rac-like GTP-binding protein ARAC9 [K04392]
  108809101: rac-like GTP-binding protein ARAC2 isoform X1 [K04392]
  108812080: rac-like GTP-binding protein RHO1 [K04392]
  108814870: rac-like GTP-binding protein ARAC5 [K04392]
  108817028: rac-like GTP-binding protein ARAC5 [K04392]
  108820394: rac-like GTP-binding protein ARAC3 [K04392]
  108822213: rac-like GTP-binding protein ARAC4 isoform X1 [K04392]
  108826155: rac-like GTP-binding protein ARAC10 [K04392]
  108832240: rac-like GTP-binding protein ARAC5 isoform X1 [K04392]
  108832309: rac-like GTP-binding protein ARAC4 [K04392]
  108836278: rac-like GTP-binding protein ARAC3 [K04392]
  108837718: rac-like GTP-binding protein ARAC10 [K04392]
  108838567: rac-like GTP-binding protein ARAC1 [K04392]
  108839944: rac-like GTP-binding protein RHO1 [K04392]
  108841910: rac-like GTP-binding protein ARAC7 [K04392]
  108842266: rac-like GTP-binding protein ARAC6 isoform X2 [K04392]
  108842738: rac-like GTP-binding protein ARAC5 [K04392]
  108849833: rac-like GTP-binding protein ARAC11 [K04392]
  108852049: rac-like GTP-binding protein ARAC1 isoform X2 [K04392]
  108853985: rac-like GTP-binding protein ARAC1 isoform X2 [K04392]
  108859288: rac-like GTP-binding protein ARAC3 [K04392]
  108859301: LOW QUALITY PROTEIN: rac-like GTP-binding protein ARAC10 [K04392]
  108859307: rac-like GTP-binding protein ARAC10 [K04392]
  108859567: rac-like GTP-binding protein ARAC3 isoform X1 [K04392]
  108862369: rac-like GTP-binding protein ARAC1 [K04392]
  130494303: rac-like GTP-binding protein ARAC6 [K04392]
  130500407: rac-like GTP-binding protein ARAC10 [K04392]
  130508099: rac-like GTP-binding protein ARAC7 [K04392]
  108806917: protein transport protein Sec61 subunit gamma-3 [K07342]
  108839302: protein transport protein Sec61 subunit gamma-1 [K07342]
  108840034: protein transport protein Sec61 subunit gamma-1 [K07342]
  108841900: protein transport protein Sec61 subunit gamma-1 [K07342]
  108846097: protein transport protein Sec61 subunit gamma-1 [K07342]
  108851599: protein transport protein Sec61 subunit gamma-1 [K07342]
  130502598: protein transport protein Sec61 subunit gamma-1 [K07342]
  130504367: protein transport protein Sec61 subunit gamma-1 [K07342]
  108822634: tubulin alpha-2 chain [K07374]
  130496664: tubulin alpha-2 chain-like isoform X1 [K07374]
  108812699: tubulin beta-2 chain [K07375]
  108812964: tubulin beta-7 chain [K07375]
  108822812: tubulin beta-9 chain [K07375]
  108828200: tubulin beta-4 chain-like [K07375]
  108854705: tubulin beta-4 chain [K07375]
  108855297: tubulin beta-8 chain [K07375]
  108823126: ras-related protein RABF2b [K07887]
  108827048: ras-related protein RABF2a [K07887]
  108849014: ras-related protein RABF2a isoform X1 [K07887]
  108862342: ras-related protein RABF1 [K07887]
  108844855: uncharacterized protein LOC108844855 [K07889]
  108806500: ras-related protein RABG3f [K07897; EC 3.6.5.2]
  108809307: ras-related protein RABG2-like [K07897; EC 3.6.5.2]
  108813092: ras-related protein RABG3d [K07897; EC 3.6.5.2]
  108818767: ras-related protein RABG3d [K07897; EC 3.6.5.2]
  108818804: ras-related protein RABG3e [K07897; EC 3.6.5.2]
  108819369: ras-related protein RABG3a [K07897; EC 3.6.5.2]
  108830775: ras-related protein RABG3e [K07897; EC 3.6.5.2]
  108836253: ras-related protein RABG3b [K07897; EC 3.6.5.2]
  108844728: LOW QUALITY PROTEIN: ras-related protein RABG3a [K07897; EC 3.6.5.2]
  108852132: ras-related protein RABG2 [K07897; EC 3.6.5.2]
  108858895: GTP-binding protein YPTC5-like [K07897; EC 3.6.5.2]
  108861701: ras-related protein RABG3f [K07897; EC 3.6.5.2]
  108863097: ras-related protein RABG3f [K07897; EC 3.6.5.2]
  130495103: ras-related protein RABG3f-like [K07897; EC 3.6.5.2]
  130496094: ras-related protein RABG3f isoform X1 [K07897; EC 3.6.5.2]
  130506604: ras-related protein RABG3b [K07897; EC 3.6.5.2]
  108805258: calnexin homolog 1 [K08054]
  108811823: calnexin homolog 1-like [K08054]
  108828066: calnexin homolog 1 [K08054]
  108834211: calnexin homolog 1 [K08054]
  130499931: calnexin homolog 1 [K08054]
  130501315: calnexin homolog 1-like [K08054]
  108806891: calreticulin-2 [K08057]
  108818736: calreticulin-3 [K08057]
  108820521: calreticulin-2 [K08057]
  108820522: calreticulin-2 [K08057]
  108828147: calreticulin-1 isoform X1 [K08057]
  108861991: calreticulin-3 [K08057]
  130509050: calreticulin-2 [K08057]
  108821075: serine/threonine-protein kinase VPS15 [K08333; EC 2.7.11.1]
  108841831: serine/threonine-protein kinase VPS15 [K08333; EC 2.7.11.1]
  108816591: beclin-1-like protein isoform X1 [K08334]
  108854767: ubiquitin-like protein ATG12A isoform X1 [K08336]
  108856886: ubiquitin-like protein ATG12B [K08336]
  108805729: ubiquitin-like modifier-activating enzyme atg7 [K08337]
  108817745: autophagy protein 5 [K08339]
  130507010: autophagy protein 5-like [K08339]
  108805402: autophagy-related protein 8d [K08341]
  108816903: autophagy-related protein 8e [K08341]
  108824822: autophagy-related protein 8f [K08341]
  108825610: autophagy-related protein 8a [K08341]
  108831184: autophagy-related protein 8f isoform X2 [K08341]
  108831189: autophagy-related protein 8f [K08341]
  108840047: autophagy-related protein 8a-like [K08341]
  108842088: autophagy-related protein 8a isoform X1 [K08341]
  108847620: autophagy-related protein 8e [K08341]
  108848747: autophagy-related protein 8a-like [K08341]
  108849159: autophagy-related protein 8f [K08341]
  108851650: autophagy-related protein 8f [K08341]
  108851683: autophagy-related protein 8a isoform X1 [K08341]
  108859200: autophagy-related protein 8i [K08341]
  108859568: autophagy-related protein 8h [K08341]
  130501490: autophagy-related protein 8f [K08341]
  130507309: autophagy-related protein 8f-like [K08341]
  130507778: autophagy-related protein 8f-like [K08341]
  108813590: cysteine protease ATG4a isoform X1 [K08342; EC 3.4.22.-]
  108833805: cysteine protease ATG4b isoform X1 [K08342; EC 3.4.22.-]
  108848992: cysteine protease ATG4b isoform X1 [K08342; EC 3.4.22.-]
  108862949: LOW QUALITY PROTEIN: cysteine protease ATG4b [K08342; EC 3.4.22.-]
  108824703: autophagy-related protein 3 [K08343]
  108848451: autophagy-related protein 3 [K08343]
  108812486: syntaxin-81 [K08492]
  108809854: putative vesicle-associated membrane protein 726 [K08515]
  108810180: vesicle-associated membrane protein 725-like [K08515]
  108813058: vesicle-associated membrane protein 722 [K08515]
  108818445: vesicle-associated membrane protein 713 [K08515]
  108818517: vesicle-associated membrane protein 714-like isoform X1 [K08515]
  108819007: vesicle-associated membrane protein 721 [K08515]
  108819162: vesicle-associated membrane protein 711 [K08515]
  108822076: vesicle-associated membrane protein 711 [K08515]
  108842413: vesicle-associated membrane protein 724 [K08515]
  108842659: vesicle-associated membrane protein 714 [K08515]
  108844422: vesicle-associated membrane protein 722 [K08515]
  108844756: vesicle-associated membrane protein 722 [K08515]
  108845817: vesicle-associated membrane protein 714 [K08515]
  108847169: LOW QUALITY PROTEIN: putative vesicle-associated membrane protein 726 [K08515]
  108847171: vesicle-associated membrane protein 722-like [K08515]
  108848603: vesicle-associated membrane protein 727 [K08515]
  108852444: vesicle-associated membrane protein 722-like [K08515]
  108857252: vesicle-associated membrane protein 721 [K08515]
  108861435: vesicle-associated membrane protein 721 [K08515]
  108861676: vesicle-associated membrane protein 727 [K08515]
  130504737: vesicle-associated membrane protein 714-like [K08515]
  130507224: vesicle-associated membrane protein 711-like [K08515]
  130508777: vesicle-associated membrane protein 711-like [K08515]
  108811311: 25.3 kDa vesicle transport protein SEC22-1 [K08517]
  108819224: 25.3 kDa vesicle transport protein SEC22-1-like [K08517]
  108820634: 25.3 kDa vesicle transport protein SEC22-1-like [K08517]
  108829134: 25.3 kDa vesicle transport protein SEC22-1 [K08517]
  108836622: 25.3 kDa vesicle transport protein SEC22-1-like [K08517]
  108807197: protein transport protein Sec61 subunit beta [K09481]
  108816073: protein transport protein Sec61 subunit beta [K09481]
  108837007: protein transport protein Sec61 subunit beta [K09481]
  108844341: protein transport protein Sec61 subunit beta [K09481]
  108845772: protein transport protein Sec61 subunit beta [K09481]
  130499582: protein transport protein Sec61 subunit beta-like [K09481]
  108822098: LOW QUALITY PROTEIN: dynein light chain 1, cytoplasmic [K10418]
  108828635: uncharacterized protein LOC108828635 [K10418]
  108854585: uncharacterized protein LOC108854585 [K10418]
  130502802: uncharacterized protein LOC130502802 [K10418]
  108805876: preprotein translocase subunit SCY1, chloroplastic [K10956]
  108807693: uncharacterized protein LOC108807693 [K10956]
  108813405: uncharacterized protein LOC108813405 [K10956]
  108830827: uncharacterized protein LOC108830827 [K10956]
  108832365: uncharacterized protein LOC108832365 [K10956]
  108847860: uncharacterized protein LOC108847860 [K10956]
  108828093: autophagy-related protein 16 [K17890]
  108817298: vacuolar protein sorting-associated protein 9A isoform X1 [K20131]
  108862944: vacuolar protein sorting-associated protein 9A [K20131]
  108862628: vacuolar protein-sorting-associated protein 11 homolog [K20179]
  108847628: protein VACUOLELESS1 [K20180]
  108809653: vacuolar sorting protein 18 [K20181]
  108822619: vacuolar sorting protein 18 [K20181]
  130505652: vacuolar sorting protein 18-like [K20181]
  130510610: vacuolar sorting protein 18 [K20181]
  108823614: vacuolar protein-sorting-associated protein 33 homolog [K20182]
  108854547: vacuolar sorting protein 39 [K20183]
  130506643: vacuolar sorting protein 39-like [K20183]
  108808747: vacuolar protein sorting-associated protein 41 homolog [K20184]
  130509359: vacuolar protein sorting-associated protein 41 homolog [K20184]
  108810811: vacuolar fusion protein MON1 homolog [K20195]
  108845131: vacuolar fusion protein MON1 homolog [K20195]
  108845135: vacuolar fusion protein MON1 homolog [K20195]
  108844085: vacuolar protein sorting 38 isoform X1 [K21249]
  108848740: vacuolar protein sorting 38 isoform X1 [K21249]
  130509159: vacuolar protein sorting 38 isoform X1 [K21249]
  108811213: vacuolar fusion protein CCZ1 homolog A isoform X1 [K27045]
  108818113: vacuolar fusion protein CCZ1 homolog B [K27045]
